GMP biosynthesis in Pseudohalioglobus lutimaris

Class: Purine metabolism. Proteins placed by automatic annotation (unreviewed entries).

Sub-pathway: GMP from XMP (L-Gln route)
Step 1 of 1: GMP synthase (glutamine-hydrolyzing) (EC 6.3.5.2). Genes: guaA (C0039_03465, A0A2N5X706)
  XMP + L-glutamine + ATP + H2O = GMP + L-glutamate + AMP + diphosphate + 2 H(+) [RHEA:11680]
